Tryptophan metabolism - Geobacter anodireducens
KEGG pathway gao00380
Organism: Geobacter anodireducens (Prokaryotes > Bacteria > Thermodesulfobacteriota > Geobacter)
The steps and any description are KEGG's general ones. This genome's genes are matched to them by orthology.
Only part of this genome's gene assignments is listed here.
Class: Metabolism > Amino acid metabolism

## Reactions
L-Formylkynurenine => L-Kynurenine. L-Formylkynurenine + H2O <=> Formate + L-Kynurenine (R01959, EC 3.5.1.9). Catalysed by arylformamidase: A2G06_04160; arylformamidase: A2G06_00515.
3-Hydroxyanthranilate => Cinnavalininate. 2 3-Hydroxyanthranilate + 4 Oxygen <=> Cinnavalininate + 2 Superoxide + 2 Hydrogen peroxide + 2 H+ (R02670, EC 1.11.1.6). Catalysed by catalase: A2G06_13245.
Formylanthranilate => Anthranilate. Formylanthranilate + H2O <=> Formate + Anthranilate (R00988, EC 3.5.1.9). Catalysed by arylformamidase: A2G06_04160; arylformamidase: A2G06_00515.
2-Oxoadipate => Glutaryl-CoA. 2-Oxoadipate + CoA + NAD+ <=> Glutaryl-CoA + CO2 + NADH + H+ (R01933, EC 1.2.1.-). Catalysed by dihydrolipoyl dehydrogenase: A2G06_04580; 2-oxoglutarate dehydrogenase E2 component (dihydrolipoamide succinyltransferase): A2G06_05310.
5-Hydroxy-N-formylkynurenine => 5-Hydroxykynurenine. 5-Hydroxy-N-formylkynurenine + H2O <=> 5-Hydroxykynurenine + Formate (R04911, EC 3.5.1.9). Catalysed by arylformamidase: A2G06_04160; arylformamidase: A2G06_00515.
